Hydrogen sulfide biosynthesis in Cerasicoccus arenae

Class: Sulfur metabolism. Proteins placed by automatic annotation (unreviewed entries).

Sub-pathway: sulfite from sulfate
Step 2 of 3: adenylyl-sulfate kinase (EC 2.7.1.25). Genes: cysC (GCM10007047_10520, A0A8J3DAU2)
  adenosine 5'-phosphosulfate + ATP = 3'-phosphoadenylyl sulfate + ADP + H(+) [RHEA:24152]
Step 3 of 3: phosphoadenylyl-sulfate reductase (thioredoxin) (EC 1.8.4.8). Genes: cysH (GCM10007047_03000, A0A8J3D949)
  [thioredoxin]-disulfide + sulfite + adenosine 3',5'-bisphosphate + 2 H(+) = [thioredoxin]-dithiol + 3'-phosphoadenylyl sulfate [RHEA:11724]

Sub-pathway: hydrogen sulfide from sulfite (NADPH route)
Step 1 of 1: assimilatory sulfite reductase (NADPH) (EC 1.8.1.2). Genes: cysI (GCM10007047_08710, A0A8J3DAH2)
  hydrogen sulfide + 3 NADP(+) + 3 H2O = sulfite + 3 NADPH + 4 H(+) [RHEA:13801]
